L-isoleucine biosynthesis in Prevotella amnii DNF00058

Class: Amino-acid biosynthesis. Proteins placed by automatic annotation (unreviewed entries).

Sub-pathway: L-isoleucine from 2-oxobutanoate
Step 4 of 4: branched-chain-amino-acid transaminase (EC 2.6.1.42). Genes: HMPREF9302_01750 (A0A096D5S8)
  L-isoleucine + 2-oxoglutarate = (S)-3-methyl-2-oxopentanoate + L-glutamate [RHEA:24801]
  L-leucine + 2-oxoglutarate = 4-methyl-2-oxopentanoate + L-glutamate [RHEA:18321]
  L-valine + 2-oxoglutarate = 3-methyl-2-oxobutanoate + L-glutamate [RHEA:24813]
